NAD(+) biosynthesis in Aliiglaciecola lipolytica E3

Class: Cofactor biosynthesis. Proteins placed by automatic annotation (unreviewed entries).

Sub-pathway: iminoaspartate from L-aspartate (oxidase route)
Step 1 of 1: L-aspartate oxidase (EC 1.4.3.16). Genes: nadB (GLIP_2495, K6XTV8)
  L-aspartate + O2 = iminosuccinate + H2O2 [RHEA:25876]

Sub-pathway: nicotinate D-ribonucleotide from nicotinate
Step 1 of 1: nicotinate phosphoribosyltransferase (EC 6.3.4.21). Genes: pncB2 (GLIP_0418, K6YNY8)
  5-phospho-alpha-D-ribose 1-diphosphate + nicotinate + ATP + H2O = nicotinate beta-D-ribonucleotide + ADP + phosphate + diphosphate [RHEA:36163]

Sub-pathway: quinolinate from L-kynurenine
Step 2 of 3: kynureninase (EC 3.7.1.3). Genes: kynU (GLIP_1579, K6YC39)
  3-hydroxy-L-kynurenine + H2O = 3-hydroxyanthranilate + L-alanine + H(+) [RHEA:25143]
  L-kynurenine + H2O = anthranilate + L-alanine + H(+) [RHEA:16813]

Sub-pathway: quinolinate from iminoaspartate
Step 1 of 1: quinolinate synthase (EC 2.5.1.72). Genes: nadA (GLIP_3519, K6XWU1)
  iminosuccinate + dihydroxyacetone phosphate = quinolinate + phosphate + 2 H2O + H(+) [RHEA:25888]

Sub-pathway: nicotinate D-ribonucleotide from quinolinate
Step 1 of 1: nicotinate-nucleotide diphosphorylase (carboxylating) (EC 2.4.2.19). Genes: nadC (GLIP_0525, K6XNA4)
  nicotinate beta-D-ribonucleotide + CO2 + diphosphate = quinolinate + 5-phospho-alpha-D-ribose 1-diphosphate + 2 H(+) [RHEA:12733]

Sub-pathway: deamido-NAD(+) from nicotinate D-ribonucleotide
Step 1 of 1: nicotinate-nucleotide adenylyltransferase (EC 2.7.7.18). Genes: nadD (GLIP_0415, K6Y471)
  nicotinate beta-D-ribonucleotide + ATP + H(+) = deamido-NAD(+) + diphosphate [RHEA:22860]

Sub-pathway: NAD(+) from deamido-NAD(+) (ammonia route)
Step 1 of 1: NAD(+) synthase (EC 6.3.1.5). Genes: nadE (GLIP_2489, K6YV11)
  deamido-NAD(+) + NH4(+) + ATP = AMP + diphosphate + NAD(+) + H(+) [RHEA:21188]
